Pathway: Pinene, camphor and geraniol degradation - Archangium gephyra
KEGG pathway age00907
Organism: Archangium gephyra (Prokaryotes > Bacteria > Myxococcota > Archangium)
Genes are placed on KEGG's reference pathway by orthology. The organism may not use every step.
Class: Metabolism > Metabolism of terpenoids and polyketides

Reactions
Geranoyl-CoA => 3-(4-Methylpent-3-en-1-yl)pent-2-enedioyl-CoA. ATP + Geranoyl-CoA + HCO3- <=> ADP + Orthophosphate + 3-(4-Methylpent-3-en-1-yl)pent-2-enedioyl-CoA (R03494, EC 6.4.1.5). Catalysed by geranyl-CoA carboxylase alpha subunit: AA314_07789; geranyl-CoA carboxylase beta subunit: AA314_07788.
3-Hydroxy-3-(4-methylpent-3-en-1-yl)glutaryl-CoA => 7-Methyl-3-oxo-6-octenoyl-CoA. 3-Hydroxy-3-(4-methylpent-3-en-1-yl)glutaryl-CoA <=> 7-Methyl-3-oxo-6-octenoyl-CoA + Acetate (R08090, EC 4.1.3.4). Catalysed by hydroxymethylglutaryl-CoA lyase: AA314_05367.
7-Methyl-3-oxo-6-octenoyl-CoA => 5-Methylhex-4-enoyl-CoA. 7-Methyl-3-oxo-6-octenoyl-CoA + CoA <=> 5-Methylhex-4-enoyl-CoA + Acetyl-CoA (R08091, EC 2.3.1.16). Catalysed by acetyl-CoA acyltransferase: AA314_03499, AA314_03675.
(2E)-5-Methylhexa-2,4-dienoyl-CoA => 3-Hydroxy-5-methylhex-4-enoyl-CoA. (2E)-5-Methylhexa-2,4-dienoyl-CoA + H2O <=> 3-Hydroxy-5-methylhex-4-enoyl-CoA (R08093, EC 4.2.1.17). Catalysed by 3-hydroxyacyl-CoA dehydrogenase / enoyl-CoA hydratase / 3-hydroxybutyryl-CoA epimerase: AA314_03500.
3-Hydroxy-5-methylhex-4-enoyl-CoA => 5-Methyl-3-oxo-4-hexenoyl-CoA. 3-Hydroxy-5-methylhex-4-enoyl-CoA + NAD+ <=> 5-Methyl-3-oxo-4-hexenoyl-CoA + NADH + H+ (R08094, EC 1.1.1.35). Catalysed by 3-hydroxyacyl-CoA dehydrogenase / enoyl-CoA hydratase / 3-hydroxybutyryl-CoA epimerase: AA314_03500.
5-Methyl-3-oxo-4-hexenoyl-CoA => 3-Methylcrotonyl-CoA. 5-Methyl-3-oxo-4-hexenoyl-CoA + CoA <=> 3-Methylcrotonyl-CoA + Acetyl-CoA (R08095, EC 2.3.1.16). Catalysed by acetyl-CoA acyltransferase: AA314_03499, AA314_03675.
cis-2-Methyl-5-isopropylhexa-2,5-dienoyl-CoA => 3-Hydroxy-2,6-dimethyl-5-methylene-heptanoyl-CoA. cis-2-Methyl-5-isopropylhexa-2,5-dienoyl-CoA + H2O <=> 3-Hydroxy-2,6-dimethyl-5-methylene-heptanoyl-CoA (R06411, EC 4.2.1.17). Catalysed by 3-hydroxyacyl-CoA dehydrogenase / enoyl-CoA hydratase / 3-hydroxybutyryl-CoA epimerase: AA314_03500.
trans-2-Methyl-5-isopropylhexa-2,5-dienoyl-CoA => 3-Hydroxy-2,6-dimethyl-5-methylene-heptanoyl-CoA. trans-2-Methyl-5-isopropylhexa-2,5-dienoyl-CoA + H2O <=> 3-Hydroxy-2,6-dimethyl-5-methylene-heptanoyl-CoA (R06412, EC 4.2.1.17). Catalysed by 3-hydroxyacyl-CoA dehydrogenase / enoyl-CoA hydratase / 3-hydroxybutyryl-CoA epimerase: AA314_03500.
Links (R)-(+)-Citronellal and Citronellate. (R)-(+)-Citronellal + NAD+ + H2O <=> Citronellate + NADH + H+ (R08087, EC 1.2.1.-). Catalysed by citronellol/citronellal dehydrogenase: AA314_02945.
Citronellyl-CoA => Geranoyl-CoA. Citronellyl-CoA + Acceptor <=> Geranoyl-CoA + Reduced acceptor (R08089, EC 1.3.99.-). Catalysed by citronellyl-CoA dehydrogenase: AA314_06703, AA314_07787.
Links (S)-(-)-Citronellal and Citronellate. (S)-(-)-Citronellal + NAD+ + H2O <=> Citronellate + NADH + H+ (R08096, EC 1.2.1.-). Catalysed by citronellol/citronellal dehydrogenase: AA314_02945.
Links beta-Citronellol and (R)-(+)-Citronellal. beta-Citronellol + NAD+ <=> (R)-(+)-Citronellal + NADH + H+ (R10125, EC 1.1.1.-). Catalysed by citronellol/citronellal dehydrogenase: AA314_02945.
Links (-)-Citronellol and (S)-(-)-Citronellal. (-)-Citronellol + NAD+ <=> (S)-(-)-Citronellal + NADH + H+ (R10126, EC 1.1.1.-). Catalysed by citronellol/citronellal dehydrogenase: AA314_02945.
